UDP-alpha-D-glucuronate biosynthesis in Phytophthora ramorum

Class: Nucleotide-sugar biosynthesis. Proteins placed by automatic annotation (unreviewed entries).

Sub-pathway: UDP-alpha-D-glucuronate from UDP-alpha-D-glucose
Step 1 of 1: UDP-glucose 6-dehydrogenase (EC 1.1.1.22). Genes: Phyra71376 (H3G8W2)
  UDP-alpha-D-glucose + 2 NAD(+) + H2O = UDP-alpha-D-glucuronate + 2 NADH + 3 H(+) [RHEA:23596]
